Organism: Oropetium thomaeum
Source: PlantRegMap (part 1 of 2)
Method: promoter motif matches that lie in conserved elements or pass the FunTFBS conservation filter

Targets with a functional binding site (FunTFBS) (411):
Oropetium_20150105_00174 Oropetium_20150105_00203 Oropetium_20150105_00247 Oropetium_20150105_00295 Oropetium_20150105_00308 Oropetium_20150105_00335 Oropetium_20150105_00343 Oropetium_20150105_00417 Oropetium_20150105_00418 Oropetium_20150105_00433 Oropetium_20150105_00460 Oropetium_20150105_00511 Oropetium_20150105_00567 Oropetium_20150105_00595 Oropetium_20150105_00720 Oropetium_20150105_00743 Oropetium_20150105_00768 Oropetium_20150105_00790 Oropetium_20150105_01034 Oropetium_20150105_01055 Oropetium_20150105_01117 Oropetium_20150105_01305 Oropetium_20150105_01306 Oropetium_20150105_01366 Oropetium_20150105_01528
Oropetium_20150105_01548 Oropetium_20150105_01573 Oropetium_20150105_01664 Oropetium_20150105_01674 Oropetium_20150105_01675 Oropetium_20150105_01712 Oropetium_20150105_01743 Oropetium_20150105_01778 Oropetium_20150105_01816 Oropetium_20150105_02115 Oropetium_20150105_02123 Oropetium_20150105_02232 Oropetium_20150105_02242 Oropetium_20150105_02279 Oropetium_20150105_02301 Oropetium_20150105_02342 Oropetium_20150105_02689 Oropetium_20150105_03072 Oropetium_20150105_03076 Oropetium_20150105_03096 Oropetium_20150105_03103 Oropetium_20150105_03121 Oropetium_20150105_03173 Oropetium_20150105_03174 Oropetium_20150105_03305
Oropetium_20150105_03326 Oropetium_20150105_03422 Oropetium_20150105_03550 Oropetium_20150105_03579 Oropetium_20150105_03623 Oropetium_20150105_03624 Oropetium_20150105_03709 Oropetium_20150105_03881 Oropetium_20150105_03907 Oropetium_20150105_03924 Oropetium_20150105_03962 Oropetium_20150105_03967 Oropetium_20150105_04007 Oropetium_20150105_04017 Oropetium_20150105_04049 Oropetium_20150105_04107 Oropetium_20150105_04156 Oropetium_20150105_04211 Oropetium_20150105_04218 Oropetium_20150105_04258 Oropetium_20150105_04292 Oropetium_20150105_04324 Oropetium_20150105_04412 Oropetium_20150105_04513 Oropetium_20150105_04551
Oropetium_20150105_04552 Oropetium_20150105_04672 Oropetium_20150105_04674 Oropetium_20150105_04676 Oropetium_20150105_04688 Oropetium_20150105_04771 Oropetium_20150105_04780 Oropetium_20150105_04859 Oropetium_20150105_04902 Oropetium_20150105_05017 Oropetium_20150105_05085 Oropetium_20150105_05182 Oropetium_20150105_05499 Oropetium_20150105_05541 Oropetium_20150105_05673 Oropetium_20150105_05697 Oropetium_20150105_05701 Oropetium_20150105_05747 Oropetium_20150105_05930 Oropetium_20150105_05933 Oropetium_20150105_05940 Oropetium_20150105_06032 Oropetium_20150105_06052 Oropetium_20150105_06095 Oropetium_20150105_06228
Oropetium_20150105_06306 Oropetium_20150105_06332 Oropetium_20150105_06333 Oropetium_20150105_06341 Oropetium_20150105_06520 Oropetium_20150105_06614 Oropetium_20150105_06724 Oropetium_20150105_06829 Oropetium_20150105_06844 Oropetium_20150105_06914 Oropetium_20150105_06959 Oropetium_20150105_07036 Oropetium_20150105_07120 Oropetium_20150105_07185 Oropetium_20150105_07222 Oropetium_20150105_07235 Oropetium_20150105_07304 Oropetium_20150105_07544 Oropetium_20150105_07545 Oropetium_20150105_07565 Oropetium_20150105_07578 Oropetium_20150105_07672 Oropetium_20150105_07751 Oropetium_20150105_07787 Oropetium_20150105_07859
Oropetium_20150105_07948 Oropetium_20150105_08176 Oropetium_20150105_08269 Oropetium_20150105_08304 Oropetium_20150105_08445 Oropetium_20150105_08470 Oropetium_20150105_08682 Oropetium_20150105_08688 Oropetium_20150105_08702 Oropetium_20150105_08706 Oropetium_20150105_08772 Oropetium_20150105_08774 Oropetium_20150105_08793 Oropetium_20150105_08890 Oropetium_20150105_09016 Oropetium_20150105_09017 Oropetium_20150105_09259 Oropetium_20150105_09330 Oropetium_20150105_09332 Oropetium_20150105_09370 Oropetium_20150105_09435 Oropetium_20150105_09463 Oropetium_20150105_09489 Oropetium_20150105_09585 Oropetium_20150105_09587
Oropetium_20150105_09800 Oropetium_20150105_09855 Oropetium_20150105_09872 Oropetium_20150105_09910 Oropetium_20150105_09943 Oropetium_20150105_10039 Oropetium_20150105_10040 Oropetium_20150105_10122 Oropetium_20150105_10192 Oropetium_20150105_10239 Oropetium_20150105_10260 Oropetium_20150105_10385 Oropetium_20150105_10391 Oropetium_20150105_10392 Oropetium_20150105_10417 Oropetium_20150105_10563 Oropetium_20150105_10586 Oropetium_20150105_10778 Oropetium_20150105_10833 Oropetium_20150105_10862 Oropetium_20150105_10928 Oropetium_20150105_11121 Oropetium_20150105_11174 Oropetium_20150105_11225 Oropetium_20150105_11312
Oropetium_20150105_11522 Oropetium_20150105_11523 Oropetium_20150105_11635 Oropetium_20150105_11744 Oropetium_20150105_11768 Oropetium_20150105_11858 Oropetium_20150105_11935 Oropetium_20150105_12044 Oropetium_20150105_12222 Oropetium_20150105_12279 Oropetium_20150105_12280 Oropetium_20150105_12315 Oropetium_20150105_12326 Oropetium_20150105_12375 Oropetium_20150105_12398 Oropetium_20150105_12407 Oropetium_20150105_12417 Oropetium_20150105_12558 Oropetium_20150105_12583 Oropetium_20150105_12586 Oropetium_20150105_12621 Oropetium_20150105_12812 Oropetium_20150105_12886 Oropetium_20150105_12985 Oropetium_20150105_13034
Oropetium_20150105_13038 Oropetium_20150105_13105 Oropetium_20150105_13154 Oropetium_20150105_13292 Oropetium_20150105_13368 Oropetium_20150105_13465 Oropetium_20150105_13516 Oropetium_20150105_13573 Oropetium_20150105_13700 Oropetium_20150105_13736 Oropetium_20150105_13758 Oropetium_20150105_13766 Oropetium_20150105_13823 Oropetium_20150105_13897 Oropetium_20150105_13904 Oropetium_20150105_13968 Oropetium_20150105_14094 Oropetium_20150105_14261 Oropetium_20150105_14308 Oropetium_20150105_14398 Oropetium_20150105_14437 Oropetium_20150105_14485 Oropetium_20150105_14503 Oropetium_20150105_14606 Oropetium_20150105_14643
Oropetium_20150105_14667 Oropetium_20150105_14853 Oropetium_20150105_14902 Oropetium_20150105_14929 Oropetium_20150105_15032 Oropetium_20150105_15066 Oropetium_20150105_15265 Oropetium_20150105_15374 Oropetium_20150105_15376 Oropetium_20150105_15385 Oropetium_20150105_15419 Oropetium_20150105_15424 Oropetium_20150105_15447 Oropetium_20150105_15452 Oropetium_20150105_15460 Oropetium_20150105_15464 Oropetium_20150105_15485 Oropetium_20150105_15499 Oropetium_20150105_15593 Oropetium_20150105_15781 Oropetium_20150105_15928 Oropetium_20150105_16055 Oropetium_20150105_16192 Oropetium_20150105_16224 Oropetium_20150105_16225
Oropetium_20150105_16337 Oropetium_20150105_16353 Oropetium_20150105_16556 Oropetium_20150105_16637 Oropetium_20150105_16777 Oropetium_20150105_16851 Oropetium_20150105_16909 Oropetium_20150105_16910 Oropetium_20150105_16978 Oropetium_20150105_16979 Oropetium_20150105_17016 Oropetium_20150105_17054 Oropetium_20150105_17062 Oropetium_20150105_17191 Oropetium_20150105_17278 Oropetium_20150105_17438 Oropetium_20150105_17440 Oropetium_20150105_17442 Oropetium_20150105_17450 Oropetium_20150105_17476 Oropetium_20150105_17666 Oropetium_20150105_17799 Oropetium_20150105_18060 Oropetium_20150105_18166 Oropetium_20150105_18182
Oropetium_20150105_18422 Oropetium_20150105_18438 Oropetium_20150105_18453 Oropetium_20150105_18545 Oropetium_20150105_18561 Oropetium_20150105_18582 Oropetium_20150105_18611 Oropetium_20150105_18710 Oropetium_20150105_18738 Oropetium_20150105_18894 Oropetium_20150105_18933 Oropetium_20150105_18993 Oropetium_20150105_19023 Oropetium_20150105_19084 Oropetium_20150105_19096 Oropetium_20150105_19155 Oropetium_20150105_19156 Oropetium_20150105_19192 Oropetium_20150105_19398 Oropetium_20150105_19614 Oropetium_20150105_19815 Oropetium_20150105_19864 Oropetium_20150105_19982 Oropetium_20150105_20066 Oropetium_20150105_20117
Oropetium_20150105_20120 Oropetium_20150105_20126 Oropetium_20150105_20190 Oropetium_20150105_20352 Oropetium_20150105_20353 Oropetium_20150105_20412 Oropetium_20150105_20444 Oropetium_20150105_20515 Oropetium_20150105_20550 Oropetium_20150105_20566 Oropetium_20150105_20601 Oropetium_20150105_20932 Oropetium_20150105_21018 Oropetium_20150105_21282 Oropetium_20150105_21357 Oropetium_20150105_21360 Oropetium_20150105_21379 Oropetium_20150105_21405 Oropetium_20150105_21795 Oropetium_20150105_21825 Oropetium_20150105_21896 Oropetium_20150105_22077 Oropetium_20150105_22257 Oropetium_20150105_22264 Oropetium_20150105_22303
Oropetium_20150105_22366 Oropetium_20150105_22413 Oropetium_20150105_22429 Oropetium_20150105_22435 Oropetium_20150105_22543 Oropetium_20150105_22552 Oropetium_20150105_22565 Oropetium_20150105_22580 Oropetium_20150105_22597 Oropetium_20150105_22635 Oropetium_20150105_22636 Oropetium_20150105_22715 Oropetium_20150105_22878 Oropetium_20150105_23165 Oropetium_20150105_23185 Oropetium_20150105_23285 Oropetium_20150105_23371 Oropetium_20150105_23447 Oropetium_20150105_23538 Oropetium_20150105_23614 Oropetium_20150105_23735 Oropetium_20150105_23749 Oropetium_20150105_23836 Oropetium_20150105_23860 Oropetium_20150105_23861
Oropetium_20150105_24093 Oropetium_20150105_24142 Oropetium_20150105_24152 Oropetium_20150105_24158 Oropetium_20150105_24182 Oropetium_20150105_24183 Oropetium_20150105_24398 Oropetium_20150105_24405 Oropetium_20150105_24500 Oropetium_20150105_24668 Oropetium_20150105_24670 Oropetium_20150105_24736 Oropetium_20150105_24751 Oropetium_20150105_24793 Oropetium_20150105_24808 Oropetium_20150105_24817 Oropetium_20150105_24865 Oropetium_20150105_24866 Oropetium_20150105_24881 Oropetium_20150105_25177 Oropetium_20150105_25568 Oropetium_20150105_25575 Oropetium_20150105_25590 Oropetium_20150105_25591 Oropetium_20150105_25642
Oropetium_20150105_25661 Oropetium_20150105_25711 Oropetium_20150105_25897 Oropetium_20150105_26049 Oropetium_20150105_26132 Oropetium_20150105_26227 Oropetium_20150105_26376 Oropetium_20150105_26397 Oropetium_20150105_26398 Oropetium_20150105_26417 Oropetium_20150105_26440 Oropetium_20150105_26489 Oropetium_20150105_26643 Oropetium_20150105_26686 Oropetium_20150105_26721 Oropetium_20150105_26722 Oropetium_20150105_26751 Oropetium_20150105_26783 Oropetium_20150105_26809 Oropetium_20150105_27143 Oropetium_20150105_27397 Oropetium_20150105_27547 Oropetium_20150105_27548 Oropetium_20150105_27603 Oropetium_20150105_27721
Oropetium_20150105_27841 Oropetium_20150105_27944 Oropetium_20150105_27947 Oropetium_20150105_28029 Oropetium_20150105_28038 Oropetium_20150105_28057 Oropetium_20150105_28075 Oropetium_20150105_28208 Oropetium_20150105_28375 Oropetium_20150105_28391 Oropetium_20150105_28421

Targets with a motif in a conserved element (1868):
Oropetium_20150105_00003 Oropetium_20150105_00004 Oropetium_20150105_00014 Oropetium_20150105_00020 Oropetium_20150105_00023 Oropetium_20150105_00035 Oropetium_20150105_00036 Oropetium_20150105_00042 Oropetium_20150105_00044 Oropetium_20150105_00054 Oropetium_20150105_00057 Oropetium_20150105_00058 Oropetium_20150105_00062 Oropetium_20150105_00089 Oropetium_20150105_00094 Oropetium_20150105_00102 Oropetium_20150105_00132 Oropetium_20150105_00152 Oropetium_20150105_00161 Oropetium_20150105_00223 Oropetium_20150105_00232 Oropetium_20150105_00238 Oropetium_20150105_00246 Oropetium_20150105_00264 Oropetium_20150105_00280
Oropetium_20150105_00291 Oropetium_20150105_00340 Oropetium_20150105_00345 Oropetium_20150105_00369 Oropetium_20150105_00427 Oropetium_20150105_00428 Oropetium_20150105_00429 Oropetium_20150105_00432 Oropetium_20150105_00443 Oropetium_20150105_00444 Oropetium_20150105_00493 Oropetium_20150105_00514 Oropetium_20150105_00522 Oropetium_20150105_00530 Oropetium_20150105_00538 Oropetium_20150105_00541 Oropetium_20150105_00542 Oropetium_20150105_00580 Oropetium_20150105_00614 Oropetium_20150105_00622 Oropetium_20150105_00626 Oropetium_20150105_00635 Oropetium_20150105_00642 Oropetium_20150105_00656 Oropetium_20150105_00669
Oropetium_20150105_00700 Oropetium_20150105_00719 Oropetium_20150105_00753 Oropetium_20150105_00776 Oropetium_20150105_00778 Oropetium_20150105_00781 Oropetium_20150105_00791 Oropetium_20150105_00798 Oropetium_20150105_00800 Oropetium_20150105_00805 Oropetium_20150105_00809 Oropetium_20150105_00810 Oropetium_20150105_00818 Oropetium_20150105_00834 Oropetium_20150105_00840 Oropetium_20150105_00860 Oropetium_20150105_00861 Oropetium_20150105_00867 Oropetium_20150105_00868 Oropetium_20150105_00881 Oropetium_20150105_00895 Oropetium_20150105_00898 Oropetium_20150105_00899 Oropetium_20150105_00906 Oropetium_20150105_00911
Oropetium_20150105_00939 Oropetium_20150105_00940 Oropetium_20150105_00952 Oropetium_20150105_00958 Oropetium_20150105_00971 Oropetium_20150105_00988 Oropetium_20150105_00991 Oropetium_20150105_00998 Oropetium_20150105_00999 Oropetium_20150105_01005 Oropetium_20150105_01018 Oropetium_20150105_01031 Oropetium_20150105_01032 Oropetium_20150105_01040 Oropetium_20150105_01051 Oropetium_20150105_01078 Oropetium_20150105_01083 Oropetium_20150105_01084 Oropetium_20150105_01086 Oropetium_20150105_01111 Oropetium_20150105_01121 Oropetium_20150105_01159 Oropetium_20150105_01203 Oropetium_20150105_01209 Oropetium_20150105_01234
Oropetium_20150105_01235 Oropetium_20150105_01263 Oropetium_20150105_01278 Oropetium_20150105_01283 Oropetium_20150105_01291 Oropetium_20150105_01323 Oropetium_20150105_01349 Oropetium_20150105_01351 Oropetium_20150105_01361 Oropetium_20150105_01402 Oropetium_20150105_01408 Oropetium_20150105_01409 Oropetium_20150105_01424 Oropetium_20150105_01431 Oropetium_20150105_01467 Oropetium_20150105_01468 Oropetium_20150105_01483 Oropetium_20150105_01492 Oropetium_20150105_01494 Oropetium_20150105_01501 Oropetium_20150105_01505 Oropetium_20150105_01515 Oropetium_20150105_01546 Oropetium_20150105_01567 Oropetium_20150105_01602
Oropetium_20150105_01635 Oropetium_20150105_01640 Oropetium_20150105_01652 Oropetium_20150105_01708 Oropetium_20150105_01758 Oropetium_20150105_01764 Oropetium_20150105_01765 Oropetium_20150105_01782 Oropetium_20150105_01825 Oropetium_20150105_01832 Oropetium_20150105_01839 Oropetium_20150105_01843 Oropetium_20150105_01866 Oropetium_20150105_01871 Oropetium_20150105_01890 Oropetium_20150105_01908 Oropetium_20150105_01950 Oropetium_20150105_01998 Oropetium_20150105_01999 Oropetium_20150105_02000 Oropetium_20150105_02055 Oropetium_20150105_02072 Oropetium_20150105_02086 Oropetium_20150105_02087 Oropetium_20150105_02092
Oropetium_20150105_02131 Oropetium_20150105_02147 Oropetium_20150105_02148 Oropetium_20150105_02149 Oropetium_20150105_02150 Oropetium_20150105_02152 Oropetium_20150105_02168 Oropetium_20150105_02176 Oropetium_20150105_02190 Oropetium_20150105_02212 Oropetium_20150105_02227 Oropetium_20150105_02230 Oropetium_20150105_02268 Oropetium_20150105_02294 Oropetium_20150105_02296 Oropetium_20150105_02302 Oropetium_20150105_02305 Oropetium_20150105_02324 Oropetium_20150105_02427 Oropetium_20150105_02482 Oropetium_20150105_02489 Oropetium_20150105_02499 Oropetium_20150105_02502 Oropetium_20150105_02503 Oropetium_20150105_02517
Oropetium_20150105_02544 Oropetium_20150105_02556 Oropetium_20150105_02557 Oropetium_20150105_02629 Oropetium_20150105_02673 Oropetium_20150105_02676 Oropetium_20150105_02688 Oropetium_20150105_02700 Oropetium_20150105_02716 Oropetium_20150105_02722 Oropetium_20150105_02753 Oropetium_20150105_02755 Oropetium_20150105_02772 Oropetium_20150105_02773 Oropetium_20150105_02802 Oropetium_20150105_02825 Oropetium_20150105_02829 Oropetium_20150105_02833 Oropetium_20150105_02847 Oropetium_20150105_02849 Oropetium_20150105_02856 Oropetium_20150105_02858 Oropetium_20150105_02872 Oropetium_20150105_02876 Oropetium_20150105_02877
Oropetium_20150105_02934 Oropetium_20150105_02958 Oropetium_20150105_02988 Oropetium_20150105_02989 Oropetium_20150105_02990 Oropetium_20150105_03020 Oropetium_20150105_03025 Oropetium_20150105_03095 Oropetium_20150105_03098 Oropetium_20150105_03099 Oropetium_20150105_03107 Oropetium_20150105_03120 Oropetium_20150105_03135 Oropetium_20150105_03142 Oropetium_20150105_03145 Oropetium_20150105_03152 Oropetium_20150105_03166 Oropetium_20150105_03214 Oropetium_20150105_03246 Oropetium_20150105_03270 Oropetium_20150105_03281 Oropetium_20150105_03357 Oropetium_20150105_03363 Oropetium_20150105_03381 Oropetium_20150105_03382
Oropetium_20150105_03410 Oropetium_20150105_03414 Oropetium_20150105_03419 Oropetium_20150105_03425 Oropetium_20150105_03429 Oropetium_20150105_03430 Oropetium_20150105_03468 Oropetium_20150105_03523 Oropetium_20150105_03530 Oropetium_20150105_03537 Oropetium_20150105_03544 Oropetium_20150105_03569 Oropetium_20150105_03574 Oropetium_20150105_03612 Oropetium_20150105_03627 Oropetium_20150105_03651 Oropetium_20150105_03658 Oropetium_20150105_03659 Oropetium_20150105_03662 Oropetium_20150105_03666 Oropetium_20150105_03683 Oropetium_20150105_03690 Oropetium_20150105_03695 Oropetium_20150105_03698 Oropetium_20150105_03699
Oropetium_20150105_03705 Oropetium_20150105_03722 Oropetium_20150105_03725 Oropetium_20150105_03769 Oropetium_20150105_03771 Oropetium_20150105_03781 Oropetium_20150105_03784 Oropetium_20150105_03842 Oropetium_20150105_03849 Oropetium_20150105_03853 Oropetium_20150105_03856 Oropetium_20150105_03863 Oropetium_20150105_03886 Oropetium_20150105_03921 Oropetium_20150105_03936 Oropetium_20150105_03985 Oropetium_20150105_03988 Oropetium_20150105_03992 Oropetium_20150105_03999 Oropetium_20150105_04010 Oropetium_20150105_04019 Oropetium_20150105_04020 Oropetium_20150105_04034 Oropetium_20150105_04045 Oropetium_20150105_04075
Oropetium_20150105_04095 Oropetium_20150105_04097 Oropetium_20150105_04108 Oropetium_20150105_04152 Oropetium_20150105_04153 Oropetium_20150105_04161 Oropetium_20150105_04165 Oropetium_20150105_04199 Oropetium_20150105_04200 Oropetium_20150105_04283 Oropetium_20150105_04295 Oropetium_20150105_04300 Oropetium_20150105_04301 Oropetium_20150105_04305 Oropetium_20150105_04329 Oropetium_20150105_04340 Oropetium_20150105_04342 Oropetium_20150105_04359 Oropetium_20150105_04379 Oropetium_20150105_04388 Oropetium_20150105_04395 Oropetium_20150105_04432 Oropetium_20150105_04452 Oropetium_20150105_04475 Oropetium_20150105_04512
Oropetium_20150105_04516 Oropetium_20150105_04540 Oropetium_20150105_04569 Oropetium_20150105_04628 Oropetium_20150105_04631 Oropetium_20150105_04632 Oropetium_20150105_04639 Oropetium_20150105_04644 Oropetium_20150105_04647 Oropetium_20150105_04658 Oropetium_20150105_04659 Oropetium_20150105_04665 Oropetium_20150105_04669 Oropetium_20150105_04679 Oropetium_20150105_04680 Oropetium_20150105_04682 Oropetium_20150105_04719 Oropetium_20150105_04725 Oropetium_20150105_04735 Oropetium_20150105_04749 Oropetium_20150105_04754 Oropetium_20150105_04755 Oropetium_20150105_04762 Oropetium_20150105_04763 Oropetium_20150105_04804
Oropetium_20150105_04824 Oropetium_20150105_04828 Oropetium_20150105_04837 Oropetium_20150105_04866 Oropetium_20150105_04878 Oropetium_20150105_04884 Oropetium_20150105_04889 Oropetium_20150105_04913 Oropetium_20150105_04914 Oropetium_20150105_04919 Oropetium_20150105_04927 Oropetium_20150105_04939 Oropetium_20150105_04945 Oropetium_20150105_04946 Oropetium_20150105_04964 Oropetium_20150105_04980 Oropetium_20150105_04986 Oropetium_20150105_05000 Oropetium_20150105_05001 Oropetium_20150105_05005 Oropetium_20150105_05008 Oropetium_20150105_05021 Oropetium_20150105_05031 Oropetium_20150105_05037 Oropetium_20150105_05064
Oropetium_20150105_05072 Oropetium_20150105_05078 Oropetium_20150105_05104 Oropetium_20150105_05110 Oropetium_20150105_05120 Oropetium_20150105_05146 Oropetium_20150105_05147 Oropetium_20150105_05154 Oropetium_20150105_05161 Oropetium_20150105_05166 Oropetium_20150105_05169 Oropetium_20150105_05185 Oropetium_20150105_05191 Oropetium_20150105_05192 Oropetium_20150105_05204 Oropetium_20150105_05232 Oropetium_20150105_05233 Oropetium_20150105_05251 Oropetium_20150105_05255 Oropetium_20150105_05319 Oropetium_20150105_05346 Oropetium_20150105_05358 Oropetium_20150105_05359 Oropetium_20150105_05363 Oropetium_20150105_05364
Oropetium_20150105_05365 Oropetium_20150105_05384 Oropetium_20150105_05385 Oropetium_20150105_05386 Oropetium_20150105_05388 Oropetium_20150105_05400 Oropetium_20150105_05403 Oropetium_20150105_05406 Oropetium_20150105_05408 Oropetium_20150105_05426 Oropetium_20150105_05433 Oropetium_20150105_05488 Oropetium_20150105_05518 Oropetium_20150105_05534 Oropetium_20150105_05562 Oropetium_20150105_05578 Oropetium_20150105_05595 Oropetium_20150105_05596 Oropetium_20150105_05606 Oropetium_20150105_05614 Oropetium_20150105_05616 Oropetium_20150105_05624 Oropetium_20150105_05648 Oropetium_20150105_05652 Oropetium_20150105_05657
Oropetium_20150105_05688 Oropetium_20150105_05689 Oropetium_20150105_05692 Oropetium_20150105_05698 Oropetium_20150105_05703 Oropetium_20150105_05704 Oropetium_20150105_05708 Oropetium_20150105_05709 Oropetium_20150105_05716 Oropetium_20150105_05743 Oropetium_20150105_05749 Oropetium_20150105_05756 Oropetium_20150105_05768 Oropetium_20150105_05781 Oropetium_20150105_05807 Oropetium_20150105_05810 Oropetium_20150105_05828 Oropetium_20150105_05843 Oropetium_20150105_05856 Oropetium_20150105_05914 Oropetium_20150105_05929 Oropetium_20150105_05946 Oropetium_20150105_05969 Oropetium_20150105_05971 Oropetium_20150105_05972
Oropetium_20150105_06000 Oropetium_20150105_06058 Oropetium_20150105_06059 Oropetium_20150105_06133 Oropetium_20150105_06162 Oropetium_20150105_06254 Oropetium_20150105_06288 Oropetium_20150105_06289 Oropetium_20150105_06301 Oropetium_20150105_06318 Oropetium_20150105_06354 Oropetium_20150105_06355 Oropetium_20150105_06395 Oropetium_20150105_06396 Oropetium_20150105_06408 Oropetium_20150105_06412 Oropetium_20150105_06418 Oropetium_20150105_06419 Oropetium_20150105_06430 Oropetium_20150105_06435 Oropetium_20150105_06448 Oropetium_20150105_06451 Oropetium_20150105_06477 Oropetium_20150105_06490 Oropetium_20150105_06498
Oropetium_20150105_06507 Oropetium_20150105_06518 Oropetium_20150105_06521 Oropetium_20150105_06522 Oropetium_20150105_06526 Oropetium_20150105_06532 Oropetium_20150105_06541 Oropetium_20150105_06552 Oropetium_20150105_06587 Oropetium_20150105_06592 Oropetium_20150105_06595 Oropetium_20150105_06602 Oropetium_20150105_06610 Oropetium_20150105_06618 Oropetium_20150105_06620 Oropetium_20150105_06651 Oropetium_20150105_06656 Oropetium_20150105_06657 Oropetium_20150105_06686 Oropetium_20150105_06719 Oropetium_20150105_06731 Oropetium_20150105_06736 Oropetium_20150105_06756 Oropetium_20150105_06779 Oropetium_20150105_06792
Oropetium_20150105_06808 Oropetium_20150105_06838 Oropetium_20150105_06852 Oropetium_20150105_06859 Oropetium_20150105_06866 Oropetium_20150105_06869 Oropetium_20150105_06876 Oropetium_20150105_06880 Oropetium_20150105_06968 Oropetium_20150105_07010 Oropetium_20150105_07024 Oropetium_20150105_07025 Oropetium_20150105_07030 Oropetium_20150105_07035 Oropetium_20150105_07058 Oropetium_20150105_07083 Oropetium_20150105_07085 Oropetium_20150105_07097 Oropetium_20150105_07103 Oropetium_20150105_07139 Oropetium_20150105_07142 Oropetium_20150105_07166 Oropetium_20150105_07169 Oropetium_20150105_07197 Oropetium_20150105_07208
Oropetium_20150105_07217 Oropetium_20150105_07219 Oropetium_20150105_07221 Oropetium_20150105_07230 Oropetium_20150105_07257 Oropetium_20150105_07277 Oropetium_20150105_07285 Oropetium_20150105_07302 Oropetium_20150105_07312 Oropetium_20150105_07313 Oropetium_20150105_07349 Oropetium_20150105_07354 Oropetium_20150105_07399 Oropetium_20150105_07407 Oropetium_20150105_07429 Oropetium_20150105_07430 Oropetium_20150105_07444 Oropetium_20150105_07472 Oropetium_20150105_07475 Oropetium_20150105_07484 Oropetium_20150105_07490 Oropetium_20150105_07497 Oropetium_20150105_07518 Oropetium_20150105_07527 Oropetium_20150105_07568
Oropetium_20150105_07571 Oropetium_20150105_07574 Oropetium_20150105_07575 Oropetium_20150105_07579 Oropetium_20150105_07593 Oropetium_20150105_07598 Oropetium_20150105_07599 Oropetium_20150105_07605 Oropetium_20150105_07625 Oropetium_20150105_07634 Oropetium_20150105_07635 Oropetium_20150105_07639 Oropetium_20150105_07641 Oropetium_20150105_07644 Oropetium_20150105_07648 Oropetium_20150105_07655 Oropetium_20150105_07662 Oropetium_20150105_07665 Oropetium_20150105_07678 Oropetium_20150105_07702 Oropetium_20150105_07728 Oropetium_20150105_07729 Oropetium_20150105_07743 Oropetium_20150105_07752 Oropetium_20150105_07784
Oropetium_20150105_07862 Oropetium_20150105_07876 Oropetium_20150105_07879 Oropetium_20150105_07884 Oropetium_20150105_07891 Oropetium_20150105_07898 Oropetium_20150105_07909 Oropetium_20150105_07921 Oropetium_20150105_07927 Oropetium_20150105_07931 Oropetium_20150105_07932 Oropetium_20150105_07942 Oropetium_20150105_07953 Oropetium_20150105_07958 Oropetium_20150105_07959 Oropetium_20150105_07993 Oropetium_20150105_08004 Oropetium_20150105_08024 Oropetium_20150105_08025 Oropetium_20150105_08035 Oropetium_20150105_08051 Oropetium_20150105_08062 Oropetium_20150105_08077 Oropetium_20150105_08095 Oropetium_20150105_08105
Oropetium_20150105_08113 Oropetium_20150105_08131 Oropetium_20150105_08156 Oropetium_20150105_08157 Oropetium_20150105_08190 Oropetium_20150105_08195 Oropetium_20150105_08233 Oropetium_20150105_08247 Oropetium_20150105_08249 Oropetium_20150105_08255 Oropetium_20150105_08275 Oropetium_20150105_08291 Oropetium_20150105_08293 Oropetium_20150105_08305 Oropetium_20150105_08330 Oropetium_20150105_08335 Oropetium_20150105_08341 Oropetium_20150105_08353 Oropetium_20150105_08382 Oropetium_20150105_08390 Oropetium_20150105_08464 Oropetium_20150105_08558 Oropetium_20150105_08567 Oropetium_20150105_08625 Oropetium_20150105_08659
Oropetium_20150105_08663 Oropetium_20150105_08695 Oropetium_20150105_08712 Oropetium_20150105_08717 Oropetium_20150105_08727 Oropetium_20150105_08758 Oropetium_20150105_08762 Oropetium_20150105_08775 Oropetium_20150105_08777 Oropetium_20150105_08792 Oropetium_20150105_08795 Oropetium_20150105_08835 Oropetium_20150105_08839 Oropetium_20150105_08888 Oropetium_20150105_08906 Oropetium_20150105_08914 Oropetium_20150105_08930 Oropetium_20150105_08934 Oropetium_20150105_09050 Oropetium_20150105_09065 Oropetium_20150105_09109 Oropetium_20150105_09126 Oropetium_20150105_09127 Oropetium_20150105_09128 Oropetium_20150105_09192
Oropetium_20150105_09224 Oropetium_20150105_09278 Oropetium_20150105_09280 Oropetium_20150105_09301 Oropetium_20150105_09315 Oropetium_20150105_09335 Oropetium_20150105_09339 Oropetium_20150105_09340 Oropetium_20150105_09373 Oropetium_20150105_09450 Oropetium_20150105_09464 Oropetium_20150105_09466 Oropetium_20150105_09468 Oropetium_20150105_09477 Oropetium_20150105_09487 Oropetium_20150105_09511 Oropetium_20150105_09518 Oropetium_20150105_09521 Oropetium_20150105_09529 Oropetium_20150105_09532 Oropetium_20150105_09533 Oropetium_20150105_09546 Oropetium_20150105_09547 Oropetium_20150105_09550 Oropetium_20150105_09576
Oropetium_20150105_09582 Oropetium_20150105_09596 Oropetium_20150105_09606 Oropetium_20150105_09612 Oropetium_20150105_09615 Oropetium_20150105_09626 Oropetium_20150105_09627 Oropetium_20150105_09631 Oropetium_20150105_09637 Oropetium_20150105_09653 Oropetium_20150105_09656 Oropetium_20150105_09678 Oropetium_20150105_09682 Oropetium_20150105_09683 Oropetium_20150105_09691 Oropetium_20150105_09692 Oropetium_20150105_09711 Oropetium_20150105_09732 Oropetium_20150105_09747 Oropetium_20150105_09752 Oropetium_20150105_09763 Oropetium_20150105_09798 Oropetium_20150105_09799 Oropetium_20150105_09801 Oropetium_20150105_09818
Oropetium_20150105_09823 Oropetium_20150105_09825 Oropetium_20150105_09839 Oropetium_20150105_09843 Oropetium_20150105_09854 Oropetium_20150105_09859 Oropetium_20150105_09864 Oropetium_20150105_09880 Oropetium_20150105_09886 Oropetium_20150105_09891 Oropetium_20150105_09923 Oropetium_20150105_09974 Oropetium_20150105_10004 Oropetium_20150105_10042 Oropetium_20150105_10047 Oropetium_20150105_10062 Oropetium_20150105_10121 Oropetium_20150105_10127 Oropetium_20150105_10150 Oropetium_20150105_10179 Oropetium_20150105_10197 Oropetium_20150105_10233 Oropetium_20150105_10254 Oropetium_20150105_10265 Oropetium_20150105_10278
Oropetium_20150105_10287 Oropetium_20150105_10296 Oropetium_20150105_10297 Oropetium_20150105_10322 Oropetium_20150105_10345 Oropetium_20150105_10354 Oropetium_20150105_10364 Oropetium_20150105_10377 Oropetium_20150105_10420 Oropetium_20150105_10421 Oropetium_20150105_10426 Oropetium_20150105_10437 Oropetium_20150105_10440 Oropetium_20150105_10463 Oropetium_20150105_10475 Oropetium_20150105_10520 Oropetium_20150105_10523 Oropetium_20150105_10525 Oropetium_20150105_10532 Oropetium_20150105_10562 Oropetium_20150105_10564 Oropetium_20150105_10617 Oropetium_20150105_10640 Oropetium_20150105_10653 Oropetium_20150105_10673
Oropetium_20150105_10723 Oropetium_20150105_10734 Oropetium_20150105_10777 Oropetium_20150105_10797 Oropetium_20150105_10847 Oropetium_20150105_10852 Oropetium_20150105_10857 Oropetium_20150105_10858 Oropetium_20150105_10882 Oropetium_20150105_10910 Oropetium_20150105_10913 Oropetium_20150105_10935 Oropetium_20150105_10936 Oropetium_20150105_10944 Oropetium_20150105_10966 Oropetium_20150105_10975 Oropetium_20150105_11026 Oropetium_20150105_11030 Oropetium_20150105_11034 Oropetium_20150105_11035 Oropetium_20150105_11072 Oropetium_20150105_11077 Oropetium_20150105_11098 Oropetium_20150105_11105 Oropetium_20150105_11120

Regulon: Oropetium_20150105_04419 targets
